Organism: Cronobacter turicensis z3032. Proteins placed by automatic annotation (unreviewed entries).

Other members. Genes: efp (Ctu_37110, C9Y1A0)

Pathway: polypeptide chain elongation (protein biosynthesis) in Cronobacter turicensis z3032.
